Polypeptide chain elongation in Arthrobacter psychrolactophilus

Class: Protein biosynthesis. Proteins placed by automatic annotation (unreviewed entries).

Other members. Genes: efp (CVS30_13005, A0A2V5JKG4)
